Organism: Flavobacterium seoulense. Proteins placed by automatic annotation (unreviewed entries).

Member: molybdopterin adenylyltransferase (EC 2.7.7.75). Genes: FEM21_25210 (A0A066WPB9)
  molybdopterin + ATP + H(+) = adenylyl-molybdopterin + diphosphate [RHEA:31331]
Member: molybdopterin molybdotransferase (EC 2.10.1.1). Genes: FEM21_25150 (A0A066WK85)
  adenylyl-molybdopterin + molybdate = Mo-molybdopterin + AMP + H(+) [RHEA:35047]
Member: GTP 3',8-cyclase (EC 4.1.99.22). Genes: FEM21_25220 (A0A066WTY6)
  GTP + AH2 + S-adenosyl-L-methionine = (8S)-3',8-cyclo-7,8-dihydroguanosine 5'-triphosphate + 5'-deoxyadenosine + L-methionine + A + H(+) [RHEA:49576]

Pathway: molybdopterin biosynthesis (cofactor biosynthesis) in Flavobacterium seoulense.
